# Citrate cycle (TCA cycle) - Helcococcus kunzii
KEGG pathway hku00020
Organism: Helcococcus kunzii (Prokaryotes > Bacteria > other Bacillota > Helcococcus)
The steps and any description are KEGG's general ones. This genome's genes are matched to them by orthology.
Only part of this genome's gene assignments is listed here.
Class: Metabolism > Carbohydrate metabolism

The citrate cycle (TCA cycle, Krebs cycle) is an important aerobic pathway for the final steps of the oxidation of carbohydrates and fatty acids. The cycle starts with acetyl-CoA, the activated form of acetate, derived from glycolysis and pyruvate oxidation for carbohydrates and from beta oxidation of fatty acids. The two-carbon acetyl group in acetyl-CoA is transferred to the four-carbon compound of oxaloacetate to form the six-carbon compound of citrate. In a series of reactions two carbons in citrate are oxidized to CO2 and the reaction pathway supplies NADH for use in the oxidative phosphorylation and other metabolic processes. The pathway also supplies important precursor metabolites including 2-oxoglutarate. At the end of the cycle the remaining four-carbon part is transformed back to oxaloacetate. According to the genome sequence data, many organisms seem to lack genes for the full cycle, but contain genes for specific segments.

Reactions:
  Enzyme N6-(dihydrolipoyl)lysine <=> Enzyme N6-(lipoyl)lysine. Enzyme N6-(dihydrolipoyl)lysine + NAD+ <=> Enzyme N6-(lipoyl)lysine + NADH + H+ (R07618, EC 1.8.1.4). Catalysed by dihydrolipoyl dehydrogenase: lpdA (HIF96_06570), lpdA (HIF96_09095).
